Protein biosynthesis > translation initiation > Pre-Initiation Complex (PIC) module > eIF3 mRNA-to-PIC binding complex > component eIF3l
Fragaria vesca, MapMan bin assignment (PLAZA 5.0)

Identifier: 17.4.1.3.12
Parent bin: Protein biosynthesis > translation initiation > Pre-Initiation Complex (PIC) module > eIF3 mRNA-to-PIC binding complex

Genes assigned to this bin (1):
- FvH4_2g36000
